One subsystem of EMBL GEMs Herbaspirillum autotrophicum IAM 14942, a genome-scale metabolic model of Herbaspirillum autotrophicum IAM 14942: 10 reactions and 4 genes.
The model file names no subsystems; reactions are grouped by the subsystem or pathway that their identifiers have in BiGG, VMH, KEGG or MetaCyc, so a group may be only a fragment of its pathway.

reaction | equation | compartment | EC | gene rule | PMID
Arginase | L-Arginine + H2O => Urea + L Ornithine | cytosol | 3.5.3.1 | WP_050462672.1 | -
Ornithine transacetylase | N2-Acetyl-L-ornithine + L-Glutamate <=> N-Acetyl-L-glutamate + L Ornithine | cytosol | 2.3.1.35 | - | -
Dihydroxy acid dehydratase  2 3 dihydroxy 3 methylpentanoate | (R)-2,3-Dihydroxy-3-methylpentanoate => H2O + R 2 Oxo 3 methylpentanoate | cytosol | - | WP_050463099.1 | -
Isoleucine dehydrogenase | H2O + L-Isoleucine + NAD+ <=> H+ + NADH + Ammonium + R 2 Oxo 3 methylpentanoate | cytosol | 1.4.1.20, 1.4.1.9 | - | -
Histidinol phosphate transaminase | L-Glutamate + 3-(Imidazol-4-yl)-2-oxopropyl phosphate => 2-Oxoglutarate + H+ + L-Histidinol phosphate | cytosol | 2.6.1.9 | WP_050463906.1 | -
Methylmalonate semialdehyde dehydrogenase  acylating | CoA + NAD+ + S Methylmalonate semialdehyde => CO2 + NADH + Propanoyl-CoA | cytosol | - | - | -
5 deoxyribos 5 ylhomocysteinase | H2O + S-Ribosyl-L-homocysteine => L-Homocysteine + D-Ribose | cytosol | 4.4.1.21 | - | -
Sulfinoalanine decarboxylase | L-Cysteate => CO2 + Taurine | cytosol | 4.1.1.15, 4.1.1.29 | - | -
L methionine R oxide reductase  trdrd | Reduced thioredoxin + L methionine R oxide => H2O + L-Methionine + Oxidized thioredoxin | cytosol | - | WP_050460761.1 | -
L methionine R oxide  H2O2 | Hydrogen peroxide + L-Methionine => H2O + L methionine R oxide | cytosol | - | WP_050460761.1 | -

Genes: WP_050462672.1, WP_050463099.1, WP_050463906.1, WP_050460761.1

Subsystem: Amino acids and related molecules